DNA damage response > homologous recombination repair (HR) > single-strand annealing (SSA) pathway > protein factor (XRCC2)
Musa acuminata, MapMan bin assignment (PLAZA 5.0)

Identifier: 14.3.8.3
Parent bin: DNA damage response > homologous recombination repair (HR) > single-strand annealing (SSA) pathway

Genes assigned to this bin (1):
- Ma11_g17240
